Pathway: Cysteine and methionine metabolism - Streptomyces bungoensis E-12
KEGG pathway sbun00270
Organism: Streptomyces bungoensis E-12
The steps and any description are KEGG's general ones. This genome's genes are matched to them by orthology.
Only part of this genome's gene assignments is listed here.
Class: Metabolism > Amino acid metabolism

Cysteine and methionine are sulfur-containing amino acids. Cysteine is synthesized from serine through different pathways in different organism groups. In bacteria and plants, cysteine is converted from serine (via acetylserine) by transfer of hydrogen sulfide. In animals, methionine-derived homocysteine is used as sulfur source and its condensation product with serine (cystathionine) is converted to cysteine. Cysteine is metabolized to pyruvate in multiple routes. Methionine is an essential amino acid, which animals cannot synthesize. In bacteria and plants, methionine is synthesized from aspartate. S-Adenosylmethionine (SAM), synthesized from methionine and ATP, is a methyl group donor in many important transfer reactions including DNA methylation for regulation of gene expression. SAM may also be used to regenerate methionine in the methionine salvage pathway.

Reactions:
  L-Methionine => S-Adenosyl-L-methionine. Orthophosphate + Diphosphate + S-Adenosyl-L-methionine <=> ATP + L-Methionine + H2O (R00177, EC 2.5.1.6). Catalysed by S-adenosylmethionine synthetase: metK (ACETH9_12510).
  S-Methyl-5-thio-D-ribose 1-phosphate <=> S-Methyl-5-thio-D-ribulose 1-phosphate (R04420, EC 5.3.1.23). Catalysed by methylthioribose-1-phosphate isomerase: mtnA (ACETH9_27800).
  L-Homocysteine => L-Methionine. S-Methyl-L-methionine + L-Homocysteine <=> 2 L-Methionine (R11063, EC 2.1.1.10). Catalysed by homocysteine S-methyltransferase: mmuM (ACETH9_57370).
  (S)-2-Aminobutanoate => gamma-L-Glutamyl-L-2-aminobutyrate. ATP + L-Glutamate + (S)-2-Aminobutanoate <=> ADP + Orthophosphate + gamma-L-Glutamyl-L-2-aminobutyrate (R10993, EC 6.3.2.2). Catalysed by glutamate---cysteine ligase: egtA (ACETH9_65680).
